# Polyamine metabolism > putrescine biosynthesis > cytosolic pathway

Organism: Populus trichocarpa
Source: MapMan bin assignment (PLAZA 5.0)

Polyamine metabolism > putrescine biosynthesis > cytosolic pathway > ornithine decarboxylase (2):
Potri.002G015800 LOC7494661

Identifier: 8.1.2
Parent bin: Polyamine metabolism > putrescine biosynthesis
Child terms with annotated genes: Polyamine metabolism > putrescine biosynthesis > cytosolic pathway > ornithine decarboxylase (2)
